Thiamine diphosphate biosynthesis in gamma proteobacterium HTCC2207

Class: Cofactor biosynthesis. Proteins placed by automatic annotation (unreviewed entries).

Sub-pathway: thiamine diphosphate from thiamine phosphate
Step 1 of 1: thiamine-phosphate kinase (EC 2.7.4.16). Genes: thiL (GB2207_10421, Q1YU39)
  thiamine phosphate + ATP = thiamine diphosphate + ADP [RHEA:15913]
